FAD biosynthesis in Hymenobacter gummosus

Class: Cofactor biosynthesis. Proteins placed by automatic annotation (unreviewed entries).

Sub-pathway: FAD from FMN
Step 1 of 1: FAD synthase (EC 2.7.7.2); riboflavin kinase (EC 2.7.1.26). Genes: EJV47_10340 (A0A3S0JED8)
  FMN + ATP + H(+) = FAD + diphosphate [RHEA:17237]
  riboflavin + ATP = FMN + ADP + H(+) [RHEA:14357]
